D-Glutamine and D-glutamate metabolism in unclassified Faecalibacterium (metagenomic species pangenome msp_1255)
Subsystem of Gut microbiome atlas model msp_1255, a genome-scale metabolic model of unclassified Faecalibacterium (metagenomic species pangenome msp_1255). It holds 3 reactions.
The model file names no subsystems; reactions are grouped by the subsystem or pathway that their identifiers have in BiGG, VMH, KEGG or MetaCyc, so a group may be only a fragment of its pathway.

1. L-Glutamate racemase, EC 5.1.1.3
   L-Glutamate <-> D-Glutamate  (cytosol)

2. UDP-N-acetylmuramoyl-L-alanine:D-glutamate ligase(ADP-forming), EC 6.3.2.9
   ATP + D-Glutamate + UDP-N-acetylmuramoyl-L-alanine -> ADP + Phosphate + H+ + UDP-N-acetylmuramoyl-L-alanyl-D-glutamate  (cytosol)

3. UDP-N-acetylmuramate:L-alanine ligase (ADP-forming), EC 6.3.2.8
   ATP + L-Alanine + UDP-MurNAc -> ADP + Phosphate + H+ + UDP-N-acetylmuramoyl-L-alanine  (cytosol)